Organism: Xanthomonas albilineans GPE PC73. Proteins placed by automatic annotation (unreviewed entries).

Sub-pathway: S-adenosylmethioninamine from S-adenosyl-L-methionine
Step 1 of 1: adenosylmethionine decarboxylase (EC 4.1.1.50). Genes: speD (XALc_0287, D2UAZ4)
  S-adenosyl-L-methionine + H(+) = S-adenosyl 3-(methylsulfanyl)propylamine + CO2 [RHEA:15981]

Pathway: S-adenosylmethioninamine biosynthesis (amine and polyamine biosynthesis) in Xanthomonas albilineans GPE PC73.
